S-adenosyl-L-methionine biosynthesis in Botrytis porri

Class: Amino-acid biosynthesis. Proteins placed by automatic annotation (unreviewed entries).

Sub-pathway: S-adenosyl-L-methionine from L-methionine
Step 1 of 1: methionine adenosyltransferase (EC 2.5.1.6). Genes: BPOR_0405g00060 (A0A4Z1KIK8)
  L-methionine + ATP + H2O = S-adenosyl-L-methionine + phosphate + diphosphate [RHEA:21080]

Not placed at a step:
Other members. Genes: BPOR_0444g00020 (A0A4Z1KRV7)
